Pyridoxamine anabolism

Organism: Fragaria vesca
Source: Plant Reactome R-FVE-1119303

Inferred computationally, by protein orthology, from the curated rice pathway; names of forms and residue numbers follow that pathway's proteins.

Parent pathway: Cofactor biosyntheses

Steps:

Step 1. Pyridoxal kinase
Equation: ATP + PXL => ADP + PXLP
Location: cytosol
Enzyme or catalyst: mrna16103.1-v1.0-hybrid, pyridoxal kinase activity (EC 2.7.1.35)
Where:
  PXL = pyridoxal
  PXLP = pyridoxal 5'-phosphate(2-)

Genes (1): mrna16103.1-v1.0-hybrid